# Photosynthesis > photophosphorylation > photosystem I > PS-I complex > component PsaH

Organism: Eucalyptus grandis
Source: MapMan bin assignment (PLAZA 5.0)

Genes assigned to this bin (2):
- LOC104423096 (photosystem I reaction center subunit VI-1, chloroplastic)
- LOC104449885 (photosystem I reaction center subunit VI-1, chloroplastic)

Identifier: 1.1.4.2.8
Parent bin: Photosynthesis > photophosphorylation > photosystem I > PS-I complex
